A KEGG organism pathway
Organism: Polyergus mexicanus (Eukaryotes > Animals > Insects > Hymenoptera)
Projected from a reference pathway through KEGG orthologs, so not all of it need apply to this organism.

## Reactions
  Retinoate => all-trans-Retinoyl-beta-glucuronide. Retinoate + UDP-glucuronate <=> all-trans-Retinoyl-beta-glucuronide + UDP (R02902, EC 2.4.1.17). Catalysed by glucuronosyltransferase: 138934500, 138934809, 138935447, 138935465, 138937476, 138937755, 138938200, 138938201, 138938268, 138939418, 138940045, 138941092, 138945093.
  11-cis-Retinol => 11-cis-Retinyl palmitate. Palmitoyl-CoA + 11-cis-Retinol <=> CoA + 11-cis-Retinyl palmitate (R08381, EC 2.3.1.76). Catalysed by diacylglycerol O-acyltransferase 1: Mdy (138932860).
  9-cis-Retinol <=> 9-cis-Retinal. 9-cis-Retinol + NADP+ <=> 9-cis-Retinal + NADPH + H+ (R08383, EC 1.1.1.-). Catalysed by dehydrogenase/reductase SDR family member 4: Dhrs4 (138933685), 138936570; retinol dehydrogenase 12: 138932655, 138941757, 138942720, 138942721, 138942745.
  Retinol <=> Retinal. Retinol + NAD+ <=> Retinal + NADH + H+ (R02124, EC 1.1.1.1, 1.1.1.105). Catalysed by S-(hydroxymethyl)glutathione dehydrogenase / alcohol dehydrogenase: Fdh (138936007); all-trans-retinol dehydrogenase (NAD+): 138938610, 138938625, 138938640, 138938858, 138939718, 138939782, 138942063, 138942087, 138942095, Firl (138944714).
  Retinol => Retinyl ester. Acyl-CoA + Retinol <=> CoA + Retinyl ester (R02366, EC 2.3.1.76). Catalysed by diacylglycerol O-acyltransferase 1: Mdy.
  Retinol <=> Retinyl palmitate. Palmitoyl-CoA + Retinol <=> CoA + Retinyl palmitate (R02367, EC 2.3.1.76). Catalysed by diacylglycerol O-acyltransferase 1: Mdy.
  Retinol <=> Retinal. Retinol + NADP+ <=> Retinal + NADPH + H+ (R08379, EC 1.1.1.300). Catalysed by dehydrogenase/reductase SDR family member 4: Dhrs4, 138936570; retinol dehydrogenase 12: 138932655, 138941757, 138942720, 138942721, 138942745.

The pathway described above: Retinol metabolism - Polyergus mexicanus
KEGG pathway pmec00830
Class: Metabolism > Metabolism of cofactors and vitamins
